Pathway: Glyoxylate and dicarboxylate metabolism - Legionella waltersii
KEGG pathway lwa00630
Organism: Legionella waltersii (Prokaryotes > Bacteria > other Gammaproteobacteria > Legionella)
Genes are placed on KEGG's reference pathway by orthology. The organism may not use every step.
Class: Metabolism > Carbohydrate metabolism

[Glyoxylate cycle (module M00012, complete in this genome)]
Step 1: Acetyl-CoA + Oxaloacetate <=> Citrate. Citrate + CoA <=> Acetyl-CoA + H2O + Oxaloacetate (R00351, EC 2.3.3.1, 2.3.3.5). Catalysed by citrate synthase: gltA_1 (SAMEA4504053_1588); 2-methylcitrate synthase: gltA_2 (SAMEA4504053_1762).
Step 2: Citrate <=> cis-Aconitate. Citrate <=> cis-Aconitate + H2O (R01325, EC 4.2.1.3). Catalysed by aconitate hydratase: acnA (SAMEA4504053_1658).
Step 3: cis-Aconitate <=> Isocitrate. Isocitrate <=> cis-Aconitate + H2O (R01900, EC 4.2.1.3). Catalysed by aconitate hydratase: acnA.
Step 4: Isocitrate => Glyoxylate. Isocitrate <=> Succinate + Glyoxylate (R00479, EC 4.1.3.1). Catalysed by isocitrate/methylisocitrate lyase: prpB_1 (SAMEA4504053_1447).
Step 5: Acetyl-CoA + Glyoxylate <=> (S)-Malate. (S)-Malate + CoA <=> Acetyl-CoA + H2O + Glyoxylate (R00472, EC 2.3.3.9). Catalysed by malate synthase: aceB (SAMEA4504053_1448).
Step 6: (S)-Malate <=> Oxaloacetate. (S)-Malate + NAD+ <=> Oxaloacetate + NADH + H+ (R00342, EC 1.1.1.37). Catalysed by malate dehydrogenase: mdh (SAMEA4504053_2591).

[Further reactions]
- Acetyl-CoA => Acetoacetyl-CoA. 2 Acetyl-CoA <=> CoA + Acetoacetyl-CoA (R00238, EC 2.3.1.9). Catalysed by acetyl-CoA C-acetyltransferase: pcaF_2 (SAMEA4504053_1825), paaJ (SAMEA4504053_2017).
- Acetoacetyl-CoA => (R)-3-Hydroxybutanoyl-CoA. (R)-3-Hydroxybutanoyl-CoA + NADP+ <=> Acetoacetyl-CoA + NADPH + H+ (R01977, EC 1.1.1.36). Catalysed by acetoacetyl-CoA reductase: fabG_1 (SAMEA4504053_0234), fabG_2 (SAMEA4504053_0250), fabG_3 (SAMEA4504053_0291), fabG_4 (SAMEA4504053_0883), fabG_5 (SAMEA4504053_0884).
- 2-Phosphoglycolate => Glycolate. 2-Phosphoglycolate + H2O <=> Glycolate + Orthophosphate (R01334, EC 3.1.3.18). Catalysed by phosphoglycolate phosphatase: SAMEA4504053_2529.
- Glyoxylate + L-Glutamate => 2-Oxoglutarate + Glycine. Glycine + 2-Oxoglutarate <=> Glyoxylate + L-Glutamate (R00372, EC 2.6.1.44). Catalysed by alanine-glyoxylate transaminase / (R)-3-amino-2-methylpropionate-pyruvate transaminase: dgdA_2 (SAMEA4504053_2397); alanine-glyoxylate transaminase / serine-glyoxylate transaminase / serine-pyruvate transaminase: pucG (SAMEA4504053_1667).
- Glyoxylate => Glycine. L-Alanine + Glyoxylate <=> Pyruvate + Glycine (R00369, EC 2.6.1.44). Catalysed by alanine-glyoxylate transaminase / (R)-3-amino-2-methylpropionate-pyruvate transaminase: dgdA_2; alanine-glyoxylate transaminase / serine-glyoxylate transaminase / serine-pyruvate transaminase: pucG.
- Glycine => L-Serine. 5,10-Methylenetetrahydrofolate + Glycine + H2O <=> Tetrahydrofolate + L-Serine (R00945, EC 2.1.2.1). Catalysed by glycine hydroxymethyltransferase: glyA (SAMEA4504053_1040).
- L-Serine + Glyoxylate <=> Hydroxypyruvate + Glycine (R00588, EC 2.6.1.45). Catalysed by alanine-glyoxylate transaminase / serine-glyoxylate transaminase / serine-pyruvate transaminase: pucG.
- Glycine => Ammonia. Glycine + Tetrahydrofolate + NAD+ <=> 5,10-Methylenetetrahydrofolate + Ammonia + CO2 + NADH + H+ (R01221, EC 1.4.1.27). Catalysed by glycine cleavage system P protein (glycine dehydrogenase) subunit 1: gcsA (SAMEA4504053_0141); glycine cleavage system P protein (glycine dehydrogenase) subunit 2: gcsB (SAMEA4504053_0139); dihydrolipoyl dehydrogenase: lpdA (SAMEA4504053_1734); glycine cleavage system T protein (aminomethyltransferase): gcvT (SAMEA4504053_0143); glycine cleavage system H protein: gcvH (SAMEA4504053_0142).
- Formate <=> CO2. Formate + NAD+ <=> H+ + CO2 + NADH (R00519, EC 1.17.1.9). Catalysed by formate dehydrogenase: SAMEA4504053_1696.
- L-Glutamate => L-Glutamine. ATP + L-Glutamate + Ammonia <=> ADP + Orthophosphate + L-Glutamine (R00253, EC 6.3.1.2). Catalysed by glutamine synthetase: glnA (SAMEA4504053_1538), puuA (SAMEA4504053_2496).
- Acetate => Acetyl-CoA. ATP + Acetate + CoA <=> AMP + Diphosphate + Acetyl-CoA (R00235, EC 6.2.1.1). Catalysed by acetyl-CoA synthetase: acs (SAMEA4504053_0151).
- 4-Hydroxy-2-oxoglutarate <=> Pyruvate + Glyoxylate (R00470, EC 4.1.3.42). Catalysed by 2-dehydro-3-deoxyphosphogluconate aldolase / (4S)-4-hydroxy-2-oxoglutarate aldolase: eda_1 (SAMEA4504053_0737), eda_2 (SAMEA4504053_2233).

[Compounds on the reference map, across all species]
Oxygen; CO2; Ammonia; Pyruvate; Acetyl-CoA; L-Glutamate; 2-Oxoglutarate; Hydrogen peroxide; Acetate; Oxaloacetate; Glycine; Succinate; Glyoxylate; Formate; L-Glutamine; L-Serine; Succinyl-CoA; Propanoyl-CoA; Glycerone phosphate; Butanoyl-CoA; (S)-Malate; Citrate; Glycolate; Hydroxypyruvate; 3-Phospho-D-glycerate; Oxalate; D-Glycerate; Glycolaldehyde; Isocitrate; Oxalyl-CoA; Acetoacetyl-CoA; cis-Aconitate; meso-Tartaric acid; 2-Phospho-D-glycerate; (S)-Methylmalonyl-CoA; Formyl-CoA; Crotonoyl-CoA; Pentanoyl-CoA; (R,R)-Tartaric acid; Dihydroxyfumarate; 2-Phosphoglycolate; 4-Hydroxy-2-oxoglutarate; 2-Hydroxy-3-oxopropanoate; D-Ribulose 1,5-bisphosphate; (R)-Methylmalonyl-CoA; Ethylene glycol; Mesaconate; 3-Ethylmalate; 3-Oxalomalate; 3-Propylmalate; Formyl phosphate; 2-Hydroxy-3-oxoadipate; 2-Hydroxy-3-oxosuccinate; trans-2,3-Epoxysuccinate; (R)-3-Hydroxybutanoyl-CoA; L-threo-3-Methylaspartate; L-Malyl-CoA; L-erythro-3-Methylmalyl-CoA; 2-Methylfumaryl-CoA; N-Formylderivatives; (2S)-Ethylmalonyl-CoA; (2S)-Methylsuccinyl-CoA; (2R)-Ethylmalonyl-CoA; D-Ribulose 1-phosphate

[Modules complete in this genome]
- Glyoxylate cycle (M00012)
- Glycine cleavage system (M00621)

[Related pathways]
- Glycolysis / Gluconeogenesis; Citrate cycle (TCA cycle); Pentose phosphate pathway; Fatty acid degradation; Purine metabolism; Alanine, aspartate and glutamate metabolism; Glycine, serine and threonine metabolism; Pyruvate metabolism; Carbon fixation by Calvin cycle; Vitamin B6 metabolism; Nitrogen metabolism
